Caprolactam degradation in Advenella kashmirensis (strain DSM 17095 / LMG 22695 / WT001)
Subsystem of Path2Models BMID000000142656, a genome-scale metabolic model of Advenella kashmirensis (strain DSM 17095 / LMG 22695 / WT001). It holds 4 reactions and 7 genes.
The model assigns no subsystems; reactions are grouped by the KEGG pathway of their KEGG reaction, so a group may be only a fragment of its pathway. Arrows are two-way because the pipeline did not curate directions.

reaction | equation | compartment | EC | gene rule | PMID
MNXR60328_i: (S)-3-hydroxyacyl-CoA:NAD+ oxidoreductase | H(+) + NADH(2-) + 3-oxoadipyl-CoA(5-) ⇌ 3-hydroxyadipyl-CoA + NAD(+) | intracellular | 1.1.1.157, 1.1.1.35 | TKWG_00430 or TKWG_10020 | -
MNXR60329_i: (3S)-3-hydroxyacyl-CoA hydro-lyase | H2O + 2,3-didehydroadipoyl-CoA ⇌ 3-hydroxyadipyl-CoA | intracellular | 4.2.1.17 | TKWG_01905 or TKWG_04795 or TKWG_10020 | -
MNXR60330_i: R06943 | FAD + cis-3,4-dehydroadipyl-CoA ⇌ FADH2 + 2,3-didehydroadipoyl-CoA | intracellular | 1.3.99.- | TKWG_17495 | -
MNXR15422_i: epsilon-Caprolactone lactonohydrolase | H2O + hexano-6-lactone ⇌ H(+) + 6-hydroxyhexanoate | intracellular | 3.1.1.-, 3.1.1.17 | TKWG_03875 or TKWG_17280 | -

Genes: TKWG_01905, TKWG_04795, TKWG_10020, TKWG_00430, TKWG_17495, TKWG_03875, TKWG_17280